Enzyme: Stk24
Organism: Mus musculus (translated from human by orthology)
Modification: phosphorylation
Protein name: Serine/threonine-protein kinase 24

Substrates and sites (the sources may list a subunit or partner of the modifying enzyme):
1. Ppp1r14c: Thr72 [PhosphoSite]
2. Rab8a: Thr72 [PhosphoSite, SIGNOR; PMID 32227113]
3. Rhoa: Ser26 [PhosphoSite, REACH, Sparser; PMID 24872548, 28502042]
4. Stk24: Thr178 [HPRD, PhosphoSite, RLIMS-P, SIGNOR; PMID 17046825, 21985334, 22229648]
5. Stk38: Thr444 [RLIMS-P, SIGNOR, dbPTM; PMID 16314523, 12493777]
6. Stk38l: Ser282 [KEA; PMID 15037617, 16314523]; Thr442 [PhosphoSite, RLIMS-P, SIGNOR, Sparser, dbPTM, phosphoELM; PMID 16314523, 15037617]
7. Taok1: Thr440 [PhosphoSite]
8. Taok2: Thr475 [PhosphoSite]